Organism: Davidia involucrata
Source: MapMan bin assignment (PLAZA 5.0)

Genes assigned to this bin (2):
- Dinv08700
- Dinv40801

MapMan bin: RNA biosynthesis > RNA polymerase II-dependent transcription > transcription co-activation > TAF module shared with SAGA/TFIId complexes > component TAF6
Identifier: 15.3.4.1.2
Parent bin: RNA biosynthesis > RNA polymerase II-dependent transcription > transcription co-activation > TAF module shared with SAGA/TFIId complexes
